Adhaeretor mobilis HG15A2

Carbohydrate-active enzymes of this genome, by CAZy family (locus or protein name [GenBank protein]).
Taxonomy ID: 1930276
Lineage: cellular organisms; Bacteria; Pseudomonadati; PVC group; Planctomycetota; Planctomycetia; Pirellulales; Lacipirellulaceae; Adhaeretor
Glycoside Hydrolases (GH) in 82 proteins; GlycosylTransferases (GT) in 49 proteins; Polysaccharide Lyases (PL) in 7 proteins; Carbohydrate Esterases (CE) in 15 proteins; Carbohydrate-Binding Modules (CBM) in 9 proteins

GH1 (1): HG15A2_16880 (Bgla_1) [QDS98412.1]
GH3 (2): HG15A2_04910 (Bglx_1) [QDS97230.1]; HG15A2_15610 (YbbD) [QDS98288.1]
GH5 (2): HG15A2_45710 [QDT01229.1]; HG15A2_24730 [QDS99181.1]
GH9+CE4 (1): HG15A2_15550 (CelD) [QDS98282.1]
GH10 (3): HG15A2_30950 (CeX) [QDS99765.1]; HG15A2_39780 [QDT00639.1]; HG15A2_13470 (XlnA) [QDS98075.1]
GH13 (2): HG15A2_41470 (TvaII) [QDT00805.1]; HG15A2_12820 (GtfA) [QDS98012.1]
GH16 (5): HG15A2_41720 (Bgla_3) [QDT00830.1]; HG15A2_17740 (Pora_2) [QDS98494.1]; HG15A2_17730 (PorB) [QDS98493.1]; HG15A2_17590 (Pora_1) [QDS98479.1]; HG15A2_32320 (Bgla_2) [QDS99901.1]
GH17 (1): HG15A2_32400 [QDS99909.1]
GH25 (1): HG15A2_06970 (AcM) [QDS97436.1]
GH29 (7): HG15A2_43030 [QDT00961.1]; HG15A2_43230 [QDT00981.1]; HG15A2_30860 [QDS99756.1]; HG15A2_42760 [QDT00934.1]; HG15A2_42320 [QDT00890.1]; HG15A2_14650 [QDS98192.1]; HG15A2_14690 [QDS98196.1]
GH29+CBM6 (1): HG15A2_42360 (Nlhh_4) [QDT00894.1]
GH30 (1): HG15A2_42430 [QDT00901.1]
GH33 (9): HG15A2_21120 (Neda_6) [QDS98827.1]; HG15A2_20900 (Neda_1) [QDS98805.1]; HG15A2_23860 (Neda_9) [QDS99096.1]; HG15A2_23730 (Neda_8) [QDS99083.1]; HG15A2_21490 (Neda_7) [QDS98863.1]; HG15A2_20910 (Neda_2) [QDS98806.1]; HG15A2_20980 (Neda_4) [QDS98813.1]; HG15A2_20920 (Neda_3) [QDS98807.1]; HG15A2_21090 (Neda_5) [QDS98824.1]
GH57 (2): HG15A2_37130 (Amya_1) [QDT00377.1]; HG15A2_44650 (Amya_2) [QDT01123.1]
GH88 (1): HG15A2_45800 (UgL) [QDT01238.1]
GH92 (1): HG15A2_42460 [QDT00904.1]
GH94 (1): HG15A2_01770 (ChbP) [QDS96918.1]
GH95 (3): HG15A2_42900 [QDT00948.1]; HG15A2_43180 [QDT00976.1]; HG15A2_43160 [QDT00974.1]
GH97 (2): HG15A2_43150 [QDT00973.1]; HG15A2_43140 [QDT00972.1]
GH113 (1): HG15A2_24810 [QDS99189.1]
GH116 (2): HG15A2_43210 [QDT00979.1]; HG15A2_43240 [QDT00982.1]
GH117 (1): HG15A2_43130 [QDT00971.1]
GH127 (1): HG15A2_17710 (Hypba1) [QDS98491.1]
GH130 (2): HG15A2_29190 [QDS99593.1]; HG15A2_24750 [QDS99183.1]
GH136 (4): HG15A2_24970 [QDS99205.1]; HG15A2_42570 [QDT00915.1]; HG15A2_42580 [QDT00916.1]; HG15A2_24950 [QDS99203.1]
GH141 (1): HG15A2_37110 [QDT00375.1]
GH149 (1): HG15A2_32390 [QDS99908.1]
GH156 (4): HG15A2_26190 [QDS99297.1]; HG15A2_26230 [QDS99301.1]; HG15A2_21450 [QDS98859.1]; HG15A2_26160 [QDS99294.1]
GH165 (2): HG15A2_37300 [QDT00394.1]; HG15A2_14570 [QDS98184.1]
GH171 (1): HG15A2_15410 (EstB) [QDS98268.1]
GH172 (3): HG15A2_17030 [QDS98427.1]; HG15A2_43250 [QDT00983.1]; HG15A2_17040 [QDS98428.1]
GH177 (3): HG15A2_04420 (YvaA) [QDS97182.1]; HG15A2_16870 (Iolg_3) [QDS98411.1]; HG15A2_01830 (Iolg_1) [QDS96924.1]
GH191 (1): HG15A2_18880 [QDS98607.1]
GHnc (6): HG15A2_37450 [QDT00409.1]; HG15A2_18090 (SacC) [QDS98528.1]; HG15A2_32740 (BgaB) [QDS99940.1]; HG15A2_41450 (AmyS) [QDT00803.1]; HG15A2_20930 (NanB) [QDS98808.1]; HG15A2_23750 [QDS99085.1]
GT1 (1): HG15A2_45750 [QDT01233.1]
GT2 (16): HG15A2_11810 (Arnc_2) [QDS97913.1]; HG15A2_01210 [QDS96862.1]; HG15A2_01270 (KfoC) [QDS96868.1]; HG15A2_07220 [QDS97461.1]; HG15A2_22190 (Arnc_3) [QDS98931.1]; HG15A2_06360 [QDS97375.1]; HG15A2_18030 (fragment) [QDS98522.1]; HG15A2_33270 (EpsJ) [QDS99991.1]; HG15A2_16830 [QDS98407.1]; HG15A2_10110 [QDS97744.1]; HG15A2_22910 [QDS99002.1]; HG15A2_01220 [QDS96863.1]; HG15A2_05880 (Arnc_1) [QDS97327.1]; HG15A2_22870 (PglI) [QDS98998.1]; HG15A2_40920 [QDT00752.1]; HG15A2_11860 [QDS97918.1]
GT4 (18): HG15A2_49500 (Pima_2) [QDT01603.1]; HG15A2_02170 [QDS96958.1]; HG15A2_22880 [QDS98999.1]; HG15A2_28630 (Pgla_2) [QDS99539.1]; HG15A2_09170 [QDS97653.1]; HG15A2_44960 (Kanf_2) [QDT01154.1]; HG15A2_07870 (Pima_1) [QDS97524.1]; HG15A2_02130 (Kanf_1) [QDS96954.1]; HG15A2_29200 [QDS99594.1]; HG15A2_02180 (EpsD) [QDS96959.1]; HG15A2_29180 (Pimb_3) [QDS99592.1]; HG15A2_07830 (Msha_1) [QDS97520.1]; HG15A2_02140 [QDS96955.1]; HG15A2_02210 (Pgla_1) [QDS96962.1]; HG15A2_22820 (Msha_2) [QDS98993.1]; HG15A2_08840 (Pimb_2) [QDS97620.1]; HG15A2_31350 (TuaC) [QDS99804.1]; HG15A2_12780 [QDS98008.1]
GT5 (1): HG15A2_44670 (GlgA) [QDT01125.1]
GT9 (1): HG15A2_07840 (RfaC) [QDS97521.1]
GT19 (1): HG15A2_45270 [QDT01185.1]
GT26 (2): HG15A2_28580 (Taga_2) [QDS99534.1]; HG15A2_22900 (Taga_1) [QDS99001.1]
GT28 (1): HG15A2_18970 (MurG) [QDS98616.1]
GT30 (1): HG15A2_35190 (WaaA) [QDT00184.1]
GT35 (1): HG15A2_46050 (MalP) (fragment) [QDT01263.1]
GT81 (1): HG15A2_12830 (GpgS) [QDS98013.1]
GTnc (5): HG15A2_49090 [QDT01562.1]; HG15A2_40290 [QDT00689.1]; HG15A2_07890 (Pimb_1) [QDS97526.1]; HG15A2_37630 (RfaF) [QDT00425.1]; HG15A2_01240 [QDS96865.1]
PL6 (3): HG15A2_33010 (Cslb_4) [QDS99967.1]; HG15A2_12320 (Cslb_1) [QDS97962.1]; HG15A2_32970 (Cslb_2) [QDS99963.1]
PL14 (1): HG15A2_32860 [QDS99952.1]
PL38+PL6 (1): HG15A2_33000 (Cslb_3) [QDS99966.1]
PL43 (1): HG15A2_29010 [QDS99576.1]
CE6+GH3 (1): HG15A2_42610 (Bglx_2) [QDT00919.1]
CE9 (4): HG15A2_23540 (Naga_2) (fragment) [QDS99064.1]; HG15A2_14860 (Naga_1) [QDS98213.1]; HG15A2_24300 (Naga_3) (fragment) [QDS99138.1]; HG15A2_37220 (Naga_5) (fragment) [QDT00386.1]
CE11 (1): HG15A2_17170 (LpxC) [QDS98440.1]
CE12 (2): HG15A2_30330 (YesY) [QDS99706.1]; HG15A2_06280 (RhgT) [QDS97367.1]
CE14 (3): HG15A2_37210 (Galb_2) [QDT00385.1]; HG15A2_07700 (MshB) [QDS97508.1]; HG15A2_24310 (Galb_1) [QDS99139.1]
CE15 (1): HG15A2_14680 [QDS98195.1]
CE20 (2): HG15A2_43270 [QDT00985.1]; HG15A2_02880 [QDS97029.1]
CBM6 (1): HG15A2_15530 [QDS98280.1]
CBM38 (1): HG15A2_21370 [QDS98851.1]
CBM48+GH13 (2): HG15A2_18200 (GlgB) [QDS98539.1]; HG15A2_21970 (GlgX) [QDS98909.1]
CBM50 (2): HG15A2_43630 [QDT01021.1]; HG15A2_39240 [QDT00585.1]
CBM96 (2): HG15A2_32770 [QDS99943.1]; HG15A2_02670 [QDS97008.1]